Vesicle trafficking > post-Golgi trafficking > target membrane fusion > membrane fusion complexes > Qb-type SNARE components
Secale cereale, MapMan bin assignment (PLAZA 5.0)

Identifier: 22.3.5.1.2
Parent bin: Vesicle trafficking > post-Golgi trafficking > target membrane fusion > membrane fusion complexes
Child terms with annotated genes: Vesicle trafficking > post-Golgi trafficking > target membrane fusion > membrane fusion complexes > Qb-type SNARE components > VTI-group component (4); Vesicle trafficking > post-Golgi trafficking > target membrane fusion > membrane fusion complexes > Qb-type SNARE components > membrin-group component (1); Vesicle trafficking > post-Golgi trafficking > target membrane fusion > membrane fusion complexes > Qb-type SNARE components > GOS-group component (3); Vesicle trafficking > post-Golgi trafficking > target membrane fusion > membrane fusion complexes > Qb-type SNARE components > NPSN-group component (3); Vesicle trafficking > post-Golgi trafficking > target membrane fusion > membrane fusion complexes > Qb-type SNARE components > Sec20-group component (4)

Vesicle trafficking > post-Golgi trafficking > target membrane fusion > membrane fusion complexes > Qb-type SNARE components > VTI-group component (4):
GWHGASIY004585, GWHGASIY004586, GWHGASIY015000, GWHGASIY015584

Vesicle trafficking > post-Golgi trafficking > target membrane fusion > membrane fusion complexes > Qb-type SNARE components > membrin-group component (1):
- GWHGASIY018095

Vesicle trafficking > post-Golgi trafficking > target membrane fusion > membrane fusion complexes > Qb-type SNARE components > GOS-group component (3):
- GWHGASIY028619
- GWHGASIY030710
- GWHGASIY030752

Vesicle trafficking > post-Golgi trafficking > target membrane fusion > membrane fusion complexes > Qb-type SNARE components > NPSN-group component (3):
- GWHGASIY007129
- GWHGASIY040288
- GWHGASIY040296

Vesicle trafficking > post-Golgi trafficking > target membrane fusion > membrane fusion complexes > Qb-type SNARE components > Sec20-group component (4):
GWHGASIY013404 GWHGASIY006162 GWHGASIY032500 GWHGASIY006161
